Hydrogen sulfide biosynthesis in Gordonia hirsuta DSM 44140 = NBRC 16056

Class: Sulfur metabolism. Proteins placed by automatic annotation (unreviewed entries).

Sub-pathway: sulfite from sulfate
Step 1 of 3: sulfate adenylyltransferase (EC 2.7.7.4); adenylyl-sulfate kinase (EC 2.7.1.25). Genes: cysC (GOHSU_28_00360, L7LB92)
  sulfate + ATP + H(+) = adenosine 5'-phosphosulfate + diphosphate [RHEA:18133]
  adenosine 5'-phosphosulfate + ATP = 3'-phosphoadenylyl sulfate + ADP + H(+) [RHEA:24152]
